Organism: Sutterella wadsworthensis HGA0223. Proteins placed by automatic annotation (unreviewed entries).

Sub-pathway: AMP from IMP
Step 1 of 2: adenylosuccinate synthase (EC 6.3.4.4). Genes: purA (HMPREF1476_01892, S3BFU2)
  IMP + L-aspartate + GTP = N(6)-(1,2-dicarboxyethyl)-AMP + GDP + phosphate + 2 H(+) [RHEA:15753]
Step 2 of 2: adenylosuccinate lyase (EC 4.3.2.2). Genes: HMPREF1476_02051 (S3B998)
  N(6)-(1,2-dicarboxyethyl)-AMP = fumarate + AMP [RHEA:16853]
  (2S)-2-[5-amino-1-(5-phospho-beta-D-ribosyl)imidazole-4-carboxamido]succinate = 5-amino-1-(5-phospho-beta-D-ribosyl)imidazole-4-carboxamide + fumarate [RHEA:23920]

Not placed at a step:
Other members. Genes: HMPREF1476_01627 (S3BB97)

Pathway: AMP biosynthesis via de novo pathway (purine metabolism) in Sutterella wadsworthensis HGA0223.
